A KEGG organism pathway
Organism: Streptomyces camelliae (Prokaryotes > Bacteria > Actinomycetota > Streptomyces)
Projected from a reference pathway through KEGG orthologs, so not all of it need apply to this organism.

Reaction sequence 1:
1. beta-D-Glucose 6-phosphate => D-Glucono-1,5-lactone 6-phosphate. beta-D-Glucose 6-phosphate + NADP+ <=> D-Glucono-1,5-lactone 6-phosphate + NADPH + H+ (R02736, EC 1.1.1.363, 1.1.1.49). Catalysed by glucose-6-phosphate 1-dehydrogenase: zwf (O1G22_07400), zwf (O1G22_31805). Alternatively: beta-D-Glucose 6-phosphate + NAD+ <=> D-Glucono-1,5-lactone 6-phosphate + NADH + H+ (R10907, EC 1.1.1.363). Catalysed by glucose-6-phosphate 1-dehydrogenase: zwf.
2. D-Glucono-1,5-lactone 6-phosphate => 6-Phospho-D-gluconate. D-Glucono-1,5-lactone 6-phosphate + H2O <=> 6-Phospho-D-gluconate (R02035, EC 3.1.1.31). Catalysed by 6-phosphogluconolactonase: pgl (O1G22_31795); 6-phosphogluconolactonase: O1G22_05645.
3. 6-Phospho-D-gluconate => D-Ribulose 5-phosphate. 6-Phospho-D-gluconate + NADP+ <=> D-Ribulose 5-phosphate + CO2 + NADPH + H+ (R01528, EC 1.1.1.44). Catalysed by 6-phosphogluconate dehydrogenase: gndA (O1G22_06215), gnd (O1G22_07415), gnd (O1G22_21095). Alternatively: 6-Phospho-D-gluconate + NAD+ <=> D-Ribulose 5-phosphate + CO2 + NADH + H+ (R10221, EC 1.1.1.343). Catalysed by 6-phosphogluconate dehydrogenase: gndA, gnd.
4. D-Ribulose 5-phosphate <=> D-Xylulose 5-phosphate (R01529, EC 5.1.3.1). Catalysed by ribulose-phosphate 3-epimerase: rpe (O1G22_34445).
5. From the product of step 3: D-Ribulose 5-phosphate <=> D-Ribose 5-phosphate. D-Ribose 5-phosphate <=> D-Ribulose 5-phosphate (R01056, EC 5.3.1.6). Catalysed by ribose 5-phosphate isomerase B: O1G22_27875, O1G22_37480.
6. D-Ribose 5-phosphate + D-Xylulose 5-phosphate <=> Sedoheptulose 7-phosphate + D-Glyceraldehyde 3-phosphate. Sedoheptulose 7-phosphate + D-Glyceraldehyde 3-phosphate <=> D-Ribose 5-phosphate + D-Xylulose 5-phosphate (R01641, EC 2.2.1.1). Catalysed by transketolase: O1G22_06790, tkt (O1G22_07390), O1G22_08050, tkt (O1G22_31815), O1G22_44235, O1G22_44240.
7. Sedoheptulose 7-phosphate + D-Glyceraldehyde 3-phosphate <=> D-Erythrose 4-phosphate + D-Fructose 6-phosphate (R08575, EC 2.2.1.2). Catalysed by transaldolase: tal (O1G22_07395), tal (O1G22_31810).
8. D-Erythrose 4-phosphate + D-Xylulose 5-phosphate <=> D-Fructose 6-phosphate + D-Glyceraldehyde 3-phosphate. D-Fructose 6-phosphate + D-Glyceraldehyde 3-phosphate <=> D-Erythrose 4-phosphate + D-Xylulose 5-phosphate (R01067, EC 2.2.1.1). Catalysed by transketolase: O1G22_06790, tkt, O1G22_08050, O1G22_44235, O1G22_44240.
9. D-Fructose 6-phosphate <=> alpha-D-Glucose 6-phosphate. alpha-D-Glucose 6-phosphate <=> D-Fructose 6-phosphate (R13199, EC 5.3.1.9). Catalysed by glucose-6-phosphate isomerase: pgi (O1G22_07410), pgi (O1G22_31745).
10. alpha-D-Glucose 6-phosphate <=> beta-D-Glucose 6-phosphate (R02739, EC 5.3.1.9). Catalysed by glucose-6-phosphate isomerase: pgi.

Reaction sequence 2 (genes listed for only part of it):
1. D-Ribulose 5-phosphate + Formaldehyde <=> D-arabino-Hex-3-ulose 6-phosphate. Reaction R05338. No gene is listed for this step.
2. D-arabino-Hex-3-ulose 6-phosphate <=> D-Fructose 6-phosphate. Reaction R05339. No gene is listed for this step.
3. D-Fructose 6-phosphate => D-Fructose 1,6-bisphosphate. ATP + D-Fructose 6-phosphate <=> ADP + D-Fructose 1,6-bisphosphate (R00756, EC 2.7.1.11). Catalysed by ATP-dependent phosphofructokinase / diphosphate-dependent phosphofructokinase: O1G22_13590, O1G22_30615, O1G22_35730.
4. D-Fructose 1,6-bisphosphate <=> D-Glyceraldehyde 3-phosphate. D-Fructose 1,6-bisphosphate <=> Glycerone phosphate + D-Glyceraldehyde 3-phosphate (R01068, EC 4.1.2.13). Catalysed by fructose-bisphosphate aldolase, class II: fbaA (O1G22_19490), O1G22_36905, O1G22_41110.

Further reactions:
- 2-Dehydro-3-deoxy-6-phospho-D-gluconate <=> D-Glyceraldehyde 3-phosphate + Pyruvate (R05605, EC 4.1.2.14). Catalysed by 2-dehydro-3-deoxyphosphogluconate aldolase / (4S)-4-hydroxy-2-oxoglutarate aldolase: eda (O1G22_03505), eda (O1G22_29565).
- D-Ribose 5-phosphate <=> 5-Phospho-alpha-D-ribose 1-diphosphate. ATP + D-Ribose 5-phosphate <=> AMP + 5-Phospho-alpha-D-ribose 1-diphosphate (R01049, EC 2.7.6.1). Catalysed by ribose-phosphate pyrophosphokinase: O1G22_05570, O1G22_24810.
- 2-Dehydro-3-deoxy-D-gluconate => 2-Dehydro-3-deoxy-6-phospho-D-gluconate. ATP + 2-Dehydro-3-deoxy-D-gluconate <=> ADP + 2-Dehydro-3-deoxy-6-phospho-D-gluconate (R01541, EC 2.7.1.45). Catalysed by 2-dehydro-3-deoxygluconokinase: O1G22_03510, O1G22_15595.
- D-Fructose 6-phosphate <=> D-Fructose 1,6-bisphosphate. Diphosphate + D-Fructose 6-phosphate <=> Orthophosphate + D-Fructose 1,6-bisphosphate (R00764, EC 2.7.1.90). Catalysed by ATP-dependent phosphofructokinase / diphosphate-dependent phosphofructokinase: O1G22_13590, O1G22_30615, O1G22_35730.
- D-Fructose 1,6-bisphosphate => D-Fructose 6-phosphate. D-Fructose 1,6-bisphosphate + H2O <=> D-Fructose 6-phosphate + Orthophosphate (R00762, EC 3.1.3.11). Catalysed by fructose-1,6-bisphosphatase II: glpX (O1G22_15355).
- alpha-D-Glucose 6-phosphate <=> beta-D-Fructose 6-phosphate (R02740, EC 5.3.1.9). Catalysed by glucose-6-phosphate isomerase: pgi.
- D-Gluconic acid => 6-Phospho-D-gluconate. ATP + D-Gluconic acid <=> ADP + 6-Phospho-D-gluconate (R01737, EC 2.7.1.12). Catalysed by gluconokinase: O1G22_33280.
- D-Ribose <=> D-Ribose 5-phosphate. ATP + D-Ribose <=> ADP + D-Ribose 5-phosphate (R01051, EC 2.7.1.15). Catalysed by ribokinase: O1G22_27090, rbsK (O1G22_31075).
- alpha-D-Ribose 1-phosphate <=> D-Ribose 5-phosphate (R01057, EC 5.4.2.2). Catalysed by phosphoglucomutase: pgm (O1G22_38605).
- 2-Deoxy-D-ribose 5-phosphate <=> D-Glyceraldehyde 3-phosphate. 2-Deoxy-D-ribose 5-phosphate <=> D-Glyceraldehyde 3-phosphate + Acetaldehyde (R01066, EC 4.1.2.4). Catalysed by deoxyribose-phosphate aldolase: deoC (O1G22_15920).
- Deoxyribose <=> 2-Deoxy-D-ribose 5-phosphate. 2-Deoxy-D-ribose 5-phosphate + ADP <=> Deoxyribose + ATP (R02750, EC 2.7.1.15). Catalysed by ribokinase: O1G22_27090, rbsK.

This pathway is Pentose phosphate pathway - Streptomyces camelliae.
KEGG pathway scaj00030
Class: Metabolism > Carbohydrate metabolism

The pentose phosphate pathway is a process of glucose turnover that produces NADPH as reducing equivalents and pentoses as essential parts of nucleotides. There are two different phases in the pathway. One is irreversible oxidative phase in which glucose-6P is converted to ribulose-5P by oxidative decarboxylation, and NADPH is generated. The other is reversible non-oxidative phase in which phosphorylated sugars are interconverted to generate xylulose-5P, ribulose-5P, and ribose-5P. Phosphoribosyl pyrophosphate (PRPP) formed from ribose-5P is an activated compound used in the biosynthesis of histidine and purine/pyrimidine nucleotides. This pathway map also shows the Entner-Doudoroff pathway where 6-P-gluconate is dehydrated and then cleaved into pyruvate and glyceraldehyde-3P.

Modules complete in this genome:
- Pentose phosphate pathway (Pentose phosphate cycle) (M00004)
- PRPP biosynthesis, ribose-5P => PRPP (M00005)
- Pentose phosphate pathway, oxidative phase, glucose-6P => ribulose-5P (M00006)
- Pentose phosphate pathway, non-oxidative phase, fructose-6P => ribose-5P (M00007)
